Malonyl-CoA biosynthesis in Deinococcus grandis

Class: Lipid metabolism. Proteins placed by automatic annotation (unreviewed entries).

Sub-pathway: malonyl-CoA from acetyl-CoA
Step 1 of 1: biotin carboxylase (EC 6.3.4.14). Genes: DEIGR_100650 (A0A100HH39)
  N(6)-biotinyl-L-lysyl-[protein] + hydrogencarbonate + ATP = N(6)-carboxybiotinyl-L-lysyl-[protein] + ADP + phosphate + H(+) [RHEA:13501]
Step 1 of 1: acetyl-CoA carboxytransferase (EC 2.1.3.15). Genes: accA (DEIGR_100387, A0A100HJ54), accD (DEIGR_100386, A0A100HJ58)
  N(6)-carboxybiotinyl-L-lysyl-[protein] + acetyl-CoA = N(6)-biotinyl-L-lysyl-[protein] + malonyl-CoA [RHEA:54728]
